Organism: Glycine max
Source: MapMan bin assignment (PLAZA 5.0)

Genes assigned to this bin (5):
LOC100306474, LOC100306646, LOC100499922, LOC100500087, LOC100791227

MapMan bin: Protein biosynthesis > ribosome biogenesis > small ribosomal subunit (SSU) > SSU proteome > component RPS18
Identifier: 17.1.3.1.20
Parent bin: Protein biosynthesis > ribosome biogenesis > small ribosomal subunit (SSU) > SSU proteome
